Spermidine biosynthesis in Sulfuracidifex tepidarius

Class: Amine and polyamine biosynthesis. Proteins placed by automatic annotation (unreviewed entries).

Sub-pathway: spermidine from putrescine
Step 1 of 1: spermidine synthase (EC 2.5.1.16); thermospermine synthase (EC 2.5.1.79). Genes: speE (IC006_1748, A0A510DW28)
  S-adenosyl 3-(methylsulfanyl)propylamine + putrescine = S-methyl-5'-thioadenosine + spermidine + H(+) [RHEA:12721]
  S-adenosyl 3-(methylsulfanyl)propylamine + spermidine = thermospermine + S-methyl-5'-thioadenosine + H(+) [RHEA:30515]
